Glycosaminoglycan biosynthesis - heparan sulfate / heparin - Rhopilema esculentum
KEGG pathway res00534
Organism: Rhopilema esculentum (Eukaryotes > Animals > other Eumetazoa > Cnidarians)
The steps and any description are KEGG's general ones. This genome's genes are matched to them by orthology.
Only part of this genome's gene assignments is listed here.
Class: Metabolism > Glycan biosynthesis and metabolism

Glycosaminoglycan biosynthesis, linkage tetrasaccharide (module M00057, complete in this genome):
(1) [Protein]-L-serine => (Xyl)1 (Ser)1. UDP-D-xylose + [Protein]-L-serine <=> UDP + G00154 (R05925, EC 2.4.2.26). Catalysed by protein xylosyltransferase: 135692163.
(2) (Xyl)1 (Ser)1 => (Gal)1 (Xyl)1 (Ser)1. UDP-D-galactose + G00154 <=> UDP + G00155 (R05926, EC 2.4.1.133). Catalysed by xylosylprotein 4-beta-galactosyltransferase: 135696242.
(3) (Gal)1 (Xyl)1 (Ser)1 => (Gal)2 (Xyl)1 (Ser)1. UDP-D-galactose + G00155 <=> UDP + G00156 (R05927, EC 2.4.1.134). Catalysed by galactosylxylosylprotein 3-beta-galactosyltransferase: 135684367.
(4) (Gal)2 (Xyl)1 (Ser)1 => (Gal)2 (GlcA)1 (Xyl)1 (Ser)1. UDP-D-glucuronate + G00156 <=> UDP + G00157 (R05928, EC 2.4.1.135). Catalysed by galactosylgalactosylxylosylprotein 3-beta-glucuronosyltransferase 3: 135681826, 135689679.

Glycosaminoglycan biosynthesis, heparan sulfate backbone (module M00059, complete in this genome):
(1) (Gal)2 (GlcA)1 (Xyl)1 (Ser)1 => (Gal)2 (GlcA)1 (GlcNAc)1 (Xyl)1 (Ser)1. UDP-N-acetyl-D-glucosamine + G00157 <=> UDP + G00162 (R05930, EC 2.4.1.223). Catalysed by alpha-1,4-N-acetylglucosaminyltransferase EXTL3: 135689836.
(2) (Gal)2 (GlcA)1 (GlcNAc)1 (Xyl)1 (Ser)1 => (Gal)2 (GlcA)2 (GlcNAc)1 (Xyl)1 (Ser)1. UDP-D-glucuronate + G00162 <=> UDP + G00163 (R05935, EC 2.4.1.225). Catalysed by glucuronyl/N-acetylglucosaminyl transferase EXT1: 135689667; glucuronyl/N-acetylglucosaminyl transferase EXT2: 135681776.
(3) (Gal)2 (GlcA)2 (GlcNAc)1 (Xyl)1 (Ser)1 => (Gal)2 (GlcA)2 (GlcNAc)2 (Xyl)1 (Ser)1. UDP-N-acetyl-D-glucosamine + G00163 <=> UDP + G00164 (R05936, EC 2.4.1.224). Catalysed by alpha-1,4-N-acetylglucosaminyltransferase EXTL3: 135689836.

Further reactions:
  G00164 + UDP-D-glucuronate <=> G00165 + UDP (R10138, EC 2.4.1.225). Catalysed by glucuronyl/N-acetylglucosaminyl transferase EXT1: 135689667; glucuronyl/N-acetylglucosaminyl transferase EXT2: 135681776.
  G00165 + UDP-N-acetyl-D-glucosamine <=> G13062 + UDP (R10139, EC 2.4.1.224). Catalysed by glucuronyl/N-acetylglucosaminyl transferase EXT1: 135689667; glucuronyl/N-acetylglucosaminyl transferase EXT2: 135681776.

Other genes on the map:
  135688416: D-glucuronyl C5-epimerase B-like [K01793; EC 5.1.3.17]
  135687272: heparan sulfate 2-O-sulfotransferase HS2ST1 [K02513; EC 2.8.2.-]
  135684424: heparan sulfate 6-O-sulfotransferase HS6ST1 [K02514; EC 2.8.2.-]
  135690011: bifunctional heparan sulfate N-deacetylase/N-sulfotransferase 4-like isoform X1 [K02579; EC 3.5.1.-, 2.8.2.8]
  135691825: heparan sulfate glucosamine 3-O-sulfotransferase 5-like [K07809; EC 2.8.2.30]
  135692099: heparan sulfate glucosamine 3-O-sulfotransferase 6-like [K07809; EC 2.8.2.30]

Modules complete in this genome:
  Glycosaminoglycan biosynthesis, linkage tetrasaccharide (M00057)
  Glycosaminoglycan biosynthesis, heparan sulfate backbone (M00059)
